Type IV secretion system in Elizabethkingia anophelis NUHP1

Genome GCF_000495935.2 (Bacteroidota); 3 of 18 orthologous groups present.

- VirB4, Type IV secretion system ATPase VirB4 (COG3451): BD94_RS02390 (WP_024564679.1, 833 aa), BD94_RS03035 (WP_024564585.1, 1025 aa), BD94_RS07655 (WP_024566441.1, 1028 aa), BD94_RS08205 (WP_024566438.1, 1026 aa), BD94_RS15710 (WP_024566296.1, 836 aa), BD94_RS18320 (WP_024565591.1, 1024 aa)
- VirD4, Type IV secretion/DNA transfer system ATPase VirD4/TraG/TraD (COG3505): BD94_RS02450 (WP_024564675.1, 666 aa), BD94_RS02985 (WP_024564593.1, 663 aa), BD94_RS07710 (WP_024566427.1, 662 aa), BD94_RS08270 (WP_024566415.1, 662 aa), BD94_RS15630 (WP_024566280.1, 666 aa), BD94_RS18265 (WP_024565602.1, 664 aa)
- TraF, Type IV secretion/DNA transfer system protease TraF (COG4959): BD94_RS07165 (WP_024565002.1, 534 aa)
Not found in this genome: VirB1 (COG6031), VirB2 (COG3838), VirB3 (COG3702), VirB5 (COG6032), VirB6 (COG3704), VirB7 (COG6033), VirB8 (COG3736), VirB9 (COG3504), VirB10 (COG2948), VirB11 (COG0630), VirD2 (COG3843), VirJ (COG3946), TrbD (COG5268), TrbF (COG3701), TrbL (COG3846)
